Histidine metabolism - Echinococcus granulosus (hydatid tapeworm)
KEGG pathway egl00340
Organism: Echinococcus granulosus (hydatid tapeworm) (Eukaryotes > Animals > other Protostomes > Flatworms)
Derived from the reference map by orthology, which does not show that the pathway is active here.
Only part of this genome's gene assignments is listed here.
Class: Metabolism > Amino acid metabolism

[Reactions]
  4-Imidazolone-5-propanoate => N-Formimino-L-glutamate. 4-Imidazolone-5-propanoate + H2O <=> N-Formimino-L-glutamate (R02288, EC 3.5.2.7). Catalysed by imidazolonepropionase: EGR_06489.
  Imidazole-4-acetaldehyde => Imidazole-4-acetate. Imidazole-4-acetaldehyde + NAD+ + H2O <=> Imidazole-4-acetate + NADH + H+ (R04065, EC 1.2.1.3). Catalysed by aldehyde dehydrogenase (NAD+): EGR_03415, EGR_07699.
  Carnosine => L-Histidine. Carnosine + H2O <=> beta-Alanine + L-Histidine (R01166, EC 3.4.13.18). Catalysed by cytosolic nonspecific dipeptidase: EGR_00983.
  Histamine => Imidazole-4-acetaldehyde. Histamine + Oxygen + H2O <=> Imidazole-4-acetaldehyde + Ammonia + Hydrogen peroxide (R02150, EC 1.4.3.22). Catalysed by diamine oxidase: EGR_03941.
  N-Methylhistamine => Methylimidazole acetaldehyde. N-Methylhistamine + H2O + Oxygen <=> Methylimidazole acetaldehyde + Ammonia + Hydrogen peroxide (R04674, EC 1.4.3.22). Catalysed by diamine oxidase: EGR_03941.
  Methylimidazole acetaldehyde => Methylimidazoleacetic acid. Methylimidazole acetaldehyde + NAD+ + H2O <=> Methylimidazoleacetic acid + NADH + H+ (R04996, EC 1.2.1.5). Catalysed by aldehyde dehydrogenase (NAD(P)+): EGR_03672.
  Carnosine => beta-Alanyl-N(pi)-methyl-L-histidine. S-Adenosyl-L-methionine + Carnosine <=> S-Adenosyl-L-homocysteine + beta-Alanyl-N(pi)-methyl-L-histidine (R02144, EC 2.1.1.22). Catalysed by carnosine N-methyltransferase: EGR_07732.
